L-phenylalanine biosynthesis in Glaesserella australis

Class: Amino-acid biosynthesis. Proteins placed by automatic annotation (unreviewed entries).

Sub-pathway: phenylpyruvate from prephenate
Step 1 of 1: prephenate dehydratase (EC 4.2.1.51); chorismate mutase (EC 5.4.99.5). Genes: C5N92_09255 (A0A328BYA3)
  prephenate + H(+) = 3-phenylpyruvate + CO2 + H2O [RHEA:21648]
  chorismate = prephenate [RHEA:13897]
